MapMan bin: Carbohydrate metabolism > fermentation > acetic acid biosynthesis
Species: Lotus japonicus
Database: MapMan bin assignment (PLAZA 5.0)
Identifier: 3.11.1
Parent bin: Carbohydrate metabolism > fermentation
Child terms with annotated genes: Carbohydrate metabolism > fermentation > acetic acid biosynthesis > pyruvate decarboxylase (PDC) (3); Carbohydrate metabolism > fermentation > acetic acid biosynthesis > alcohol dehydrogenase (ADH) (3); Carbohydrate metabolism > fermentation > acetic acid biosynthesis > aldehyde dehydrogenase (ALDH2B) (3)

Carbohydrate metabolism > fermentation > acetic acid biosynthesis > pyruvate decarboxylase (PDC) (3):
- Lj1g0005849
- Lj3g0023215
- Lj6g0019898

Carbohydrate metabolism > fermentation > acetic acid biosynthesis > alcohol dehydrogenase (ADH) (3):
- Lj1g0016695
- Lj1g0024973
- Lj3g0025135

Carbohydrate metabolism > fermentation > acetic acid biosynthesis > aldehyde dehydrogenase (ALDH2B) (3):
- Lj2g0003598
- Lj4g0002511
- Lj4g0020657
